# Inositol phosphate metabolism - Cronobacter dublinensis
KEGG pathway cdm00562
Organism: Cronobacter dublinensis (Prokaryotes > Bacteria > Enterobacteria > Cronobacter)
Genes are placed on KEGG's reference pathway by orthology. The organism may not use every step.
Class: Metabolism > Carbohydrate metabolism

Reactions
  1D-myo-Inositol 3-phosphate => myo-Inositol. 1D-myo-Inositol 3-phosphate + H2O <=> myo-Inositol + Orthophosphate (R01187, EC 3.1.3.25). Catalysed by myo-inositol-1(or 4)-monophosphatase: AFK67_15240.
  Inositol 1-phosphate => myo-Inositol. Inositol 1-phosphate + H2O <=> myo-Inositol + Orthophosphate (R01185, EC 3.1.3.25). Catalysed by myo-inositol-1(or 4)-monophosphatase: AFK67_15240.
  myo-Inositol <=> 2,4,6/3,5-Pentahydroxycyclohexanone. myo-Inositol + NAD+ <=> 2,4,6/3,5-Pentahydroxycyclohexanone + NADH + H+ (R01183, EC 1.1.1.18). Catalysed by myo-inositol 2-dehydrogenase / D-chiro-inositol 1-dehydrogenase: AFK67_04525.
  2,4,6/3,5-Pentahydroxycyclohexanone <=> 3D-3,5/4-Trihydroxycyclohexane-1,2-dione. 2,4,6/3,5-Pentahydroxycyclohexanone <=> 3D-3,5/4-Trihydroxycyclohexane-1,2-dione + H2O (R02782, EC 4.2.1.44). Catalysed by inosose dehydratase: AFK67_04535.
  3D-3,5/4-Trihydroxycyclohexane-1,2-dione => 5-Deoxy-D-glucuronate. 3D-3,5/4-Trihydroxycyclohexane-1,2-dione + H2O <=> 5-Deoxy-D-glucuronate (R08603, EC 3.7.1.22). Catalysed by 3D-(3,5/4)-trihydroxycyclohexane-1,2-dione acylhydrolase (decyclizing): AFK67_04520.
  5-Deoxy-D-glucuronate <=> 2-Deoxy-5-keto-D-gluconic acid (R08503, EC 5.3.1.30). Catalysed by 5-deoxy-glucuronate isomerase: AFK67_04505.
  2-Deoxy-5-keto-D-gluconic acid => 2-Deoxy-5-keto-D-gluconic acid 6-phosphate. 2-Deoxy-5-keto-D-gluconic acid + ATP <=> 2-Deoxy-5-keto-D-gluconic acid 6-phosphate + ADP (R05661, EC 2.7.1.92). Catalysed by 5-dehydro-2-deoxygluconokinase: AFK67_04515.
  3-Oxopropanoate => Acetyl-CoA. 3-Oxopropanoate + CoA + NAD+ <=> Acetyl-CoA + CO2 + NADH + H+ (R00705, EC 1.2.1.18, 1.2.1.27). Catalysed by malonate-semialdehyde dehydrogenase (acetylating) / methylmalonate-semialdehyde dehydrogenase: AFK67_04500.
  3-Oxopropanoate => Acetyl-CoA. 3-Oxopropanoate + CoA + NADP+ <=> Acetyl-CoA + CO2 + NADPH + H+ (R00706, EC 1.2.1.18). Catalysed by malonate-semialdehyde dehydrogenase (acetylating) / methylmalonate-semialdehyde dehydrogenase: AFK67_04500.
  Glycerone phosphate => D-Glyceraldehyde 3-phosphate. D-Glyceraldehyde 3-phosphate <=> Glycerone phosphate (R01015, EC 5.3.1.1). Catalysed by triosephosphate isomerase (TIM): AFK67_00740.
  myo-Inositol 4-phosphate => myo-Inositol. myo-Inositol 4-phosphate + H2O <=> myo-Inositol + Orthophosphate (R01186, EC 3.1.3.25). Catalysed by myo-inositol-1(or 4)-monophosphatase: AFK67_15240.
  1D-chiro-Inositol <=> 1-Keto-D-chiro-inositol. 1D-chiro-Inositol + NAD+ <=> 1-Keto-D-chiro-inositol + NADH + H+ (R09951, EC 1.1.1.369). Catalysed by myo-inositol 2-dehydrogenase / D-chiro-inositol 1-dehydrogenase: AFK67_04525.
  1-Keto-D-chiro-inositol <=> 2,4,6/3,5-Pentahydroxycyclohexanone (R09952, EC 5.3.99.11). Catalysed by 2-keto-myo-inositol isomerase: AFK67_04495.
